Cholesterol biosynthesis in Corythaeola cristata

Class: Steroid biosynthesis. Proteins placed by automatic annotation (unreviewed entries).

Member: diphosphomevalonate decarboxylase (EC 4.1.1.33). Genes: Mvd (CORCRI_R00704, A0A851M332)
  (R)-5-diphosphomevalonate + ATP = isopentenyl diphosphate + ADP + CO2 + phosphate [RHEA:23732]
Member: 7-dehydrocholesterol reductase (EC 1.3.1.21). Genes: Dhcr7 (CORCRI_R10854, A0A851LKE2)
  cholesterol + NADP(+) = 7-dehydrocholesterol + NADPH + H(+) [RHEA:23984]
  7-dehydrodesmosterol + NADPH + H(+) = desmosterol + NADP(+) [RHEA:46740]
